One subsystem of EMBL GEMs Pseudoruegeria marinistellae SF 16, a genome-scale metabolic model of Pseudoruegeria marinistellae SF 16: 8 reactions and 12 genes.
The model file names no subsystems; reactions are grouped by the subsystem or pathway that their identifiers have in BiGG, VMH, KEGG or MetaCyc, so a group may be only a fragment of its pathway.

1. 4 hydroxyphenylacetate 3 monooxygenase FADH2, EC 1.14.14.9
   Flavin adenine dinucleotide reduced + O2 + 4-Hydroxyphenylacetate → Flavin adenine dinucleotide oxidized + H2O + 3-4-Dihydroxyphenylacetate  (cytosol)
   Genes: WP_068115496.1

2. 3 4 dihydroxyphenylacetate 2 3 dioxygenase, EC 1.13.11.15
   O2 + 3-4-Dihydroxyphenylacetate → H+ + 2-Hydroxy-5-carboxymethylmuconate-Semialdehyde  (cytosol)
   Genes: WP_068111302.1 or WP_068112798.1

3. 4 carboxy 2 hydroxymuconate 6 semialdehyde dehydrogenase, EC 1.2.1.60
   H2O + Nicotinamide adenine dinucleotide + 2-Hydroxy-5-carboxymethylmuconate-Semialdehyde → 2 H+ + Nicotinamide adenine dinucleotide - reduced + 5-Carboxymethyl-2-hydroxymuconate  (cytosol)
   Genes: WP_068111323.1

4. 5 carboxymethyl 2 hydroxymuconate delta isomerase, EC 5.3.3.10
   5-Carboxymethyl-2-hydroxymuconate → 5-Carboxy-2-oxohept-3-enedioate  (cytosol)
   Genes: WP_068111326.1

5. 5 carboxy 2 oxohept 3 enedioate decarboxylation
   H+ + 5-Carboxy-2-oxohept-3-enedioate → CO2 + 2-Hydroxyhepta-2-4-dienedioate  (cytosol)
   Genes: WP_068111299.1 or WP_068115882.1

6. 2hh24dd hydratase
   H2O + 2-Hydroxyhepta-2-4-dienedioate → 4-Hydroxy-2-ketopimelate  (cytosol)
   Genes: WP_068111685.1 or WP_068115197.1

7. 4h2kpi Lyase, EC 4.1.2.52
   4-Hydroxy-2-ketopimelate → Pyruvate + Succinic semialdehyde  (cytosol)
   Genes: WP_068111313.1 or WP_068115199.1

8. 4 hydroxyphenylacetate 3 monooxygenase nadh, EC 1.14.14.9
   H+ + Nicotinamide adenine dinucleotide - reduced + O2 + 4-Hydroxyphenylacetate → H2O + Nicotinamide adenine dinucleotide + 3-4-Dihydroxyphenylacetate  (cytosol)
   Genes: WP_068115496.1 or WP_078059268.1

Subsystem: 4 hydroxyphenylacetate catabolism